Mycolic acid biosynthesis in Streptomyces subrutilus

Class: Lipid metabolism. Proteins placed by automatic annotation (unreviewed entries).

Member: enoyl-[acyl-carrier-protein] reductase (NADH) (EC 1.3.1.9). Genes: BGK67_08650 (A0A1E5PPF6), fabI (CP968_25520, A0A5P2UPJ2)
  a 2,3-saturated acyl-[ACP] + NAD(+) = a (2E)-enoyl-[ACP] + NADH + H(+) [RHEA:10240]
